Pyridoxine 5'-phosphate biosynthesis in Alloalcanivorax dieselolei B5

Class: Cofactor biosynthesis. Proteins placed by automatic annotation (unreviewed entries).

Sub-pathway: pyridoxine 5'-phosphate from D-erythrose 4-phosphate
Step 2 of 5: 4-phosphoerythronate dehydrogenase (EC 1.1.1.290). Genes: pdxB (B5T_01956, K0CCK1)
  4-phospho-D-erythronate + NAD(+) = (R)-3-hydroxy-2-oxo-4-phosphooxybutanoate + NADH + H(+) [RHEA:18829]
Step 3 of 5: phosphoserine transaminase (EC 2.6.1.52). Genes: serC (B5T_02979, K0CHU2)
  4-(phosphooxy)-L-threonine + 2-oxoglutarate = (R)-3-hydroxy-2-oxo-4-phosphooxybutanoate + L-glutamate [RHEA:16573]
  O-phospho-L-serine + 2-oxoglutarate = 3-phosphooxypyruvate + L-glutamate [RHEA:14329]
Step 4 of 5: 4-hydroxythreonine-4-phosphate dehydrogenase (EC 1.1.1.262). Genes: pdxA (B5T_00979, K0C9N5)
  4-(phosphooxy)-L-threonine + NAD(+) = 3-amino-2-oxopropyl phosphate + CO2 + NADH [RHEA:32275]
Step 5 of 5: pyridoxine 5'-phosphate synthase (EC 2.6.99.2). Genes: pdxJ (B5T_01541, K0CBJ3)
  3-amino-2-oxopropyl phosphate + 1-deoxy-D-xylulose 5-phosphate = pyridoxine 5'-phosphate + phosphate + 2 H2O + H(+) [RHEA:15265]
